MapMan bin: RNA processing > RNA modification > mRNA methylation > N6-methyladenosine demethylation > demethylase (ALKBH9)
Species: Solanum lycopersicum
Database: MapMan bin assignment (MapMan store resource 539)
Identifier: 16.2.5.3.1
Parent bin: RNA processing > RNA modification > mRNA methylation > N6-methyladenosine demethylation

Genes assigned to this bin (3):
- LOC101253354 (RNA demethylase ALKBH9B-like)
- LOC101254040 (RNA demethylase ALKBH9B)
- LOC101258324 (RNA demethylase ALKBH9B)
